L-methionine biosynthesis via salvage pathway in Leuconostoc citreum KM20

Class: Amino-acid biosynthesis. Proteins placed by automatic annotation (unreviewed entries).

Other members. Genes: LCK_01131 (B1MZK6)
